Aeromonas hydrophila CSUSB2
===========================

Carbohydrate-active enzymes of this genome, by CAZy family (locus or protein name [GenBank protein]).
Taxonomy ID: 644
Lineage: cellular organisms; Bacteria; Pseudomonadati; Pseudomonadota; Gammaproteobacteria; Aeromonadales; Aeromonadaceae; Aeromonas
Glycoside Hydrolases (GH) in 48 proteins; GlycosylTransferases (GT) in 30 proteins; Carbohydrate Esterases (CE) in 4 proteins; Auxiliary Activitys (AA) in 1 proteins; Carbohydrate-Binding Modules (CBM) in 19 proteins

GH1
  LCH17_01215 [UBQ50776.1]
GH2
  LCH17_12440 [UBQ48724.1]
GH3
  LCH17_03335 [UBQ51181.1]
GH4
  LCH17_11140 [UBQ52588.1]
GH9
  LCH17_05355 [UBQ51551.1]
GH13
  LCH17_18040 [UBQ49754.1]
  LCH17_09040 (TreC) [UBQ52208.1]
  LCH17_05740 [UBQ51618.1]
  LCH17_17610 [UBQ49669.1]
  LCH17_15415 [UBQ49267.1]
  LCH17_13705 [UBQ48950.1]
GH18+CBM5+CBM5
  LCH17_16120 [UBQ49400.1]
GH19+CBM5
  LCH17_21960 [UBQ50487.1]
GH20
  LCH17_05365 [UBQ51553.1]
  LCH17_19155 [UBQ49969.1]
GH23
  LCH17_08870 (MltC) [UBQ52180.1]
  LCH17_19320 [UBQ49996.1]
  LCH17_20415 (MltF) [UBQ50206.1]
  LCH17_18035 [UBQ52702.1]
  LCH17_21510 [UBQ50410.1]
  LCH17_13010 [UBQ48824.1]
  LCH17_16005 [UBQ49377.1]
GH23+CBM50+CBM50+CBM50
  LCH17_19350 [UBQ52711.1]
GH24
  LCH17_01525 [UBQ50834.1]
GH36
  LCH17_21065 [UBQ50325.1]
  LCH17_15250 (AsT) [UBQ49235.1]
GH63
  LCH17_05445 (YgjK) [UBQ51569.1]
GH73
  LCH17_04065 (FlgJ) [UBQ51315.1]
  LCH17_20825 [UBQ50283.1]
GH77
  LCH17_07925 (MalQ) [UBQ52019.1]
GH84
  LCH17_18845 [UBQ49908.1]
GH102
  LCH17_22095 (MltA) [UBQ50514.1]
GH103
  LCH17_06170 (MltB) [UBQ51704.1]
  LCH17_19230 (MltB) [UBQ49982.1]
  LCH17_01000 [UBQ50742.1]
GH108
  LCH17_02950 [UBQ51108.1]
GHnc
  LCH17_22565 [UBQ52814.1]
  LCH17_22495 [UBQ52747.1]
  LCH17_14710 [UBQ49139.1]
  LCH17_14285 [UBQ49060.1]
  LCH17_00435 (MltG) [UBQ50633.1]
GT1
  LCH17_06275 [UBQ51725.1]
  LCH17_15665 [UBQ52685.1]
GT2
  LCH17_06840 [UBQ51826.1]
  LCH17_17625 [UBQ49672.1]
  LCH17_10855 [UBQ52538.1]
  LCH17_04345 [UBQ51365.1]
  LCH17_16190 (ArnC) [UBQ49412.1]
GT4
  LCH17_04340 [UBQ51364.1]
  LCH17_04320 [UBQ51360.1]
GT4+CE4
  LCH17_12000 [UBQ48639.1]
GT5
  LCH17_08945 (GlgA) [UBQ52194.1]
GT9
  LCH17_10850 (WaaF) [UBQ52537.1]
  LCH17_10860 [UBQ52539.1]
  LCH17_12020 [UBQ48643.1]
  LCH17_11750 [UBQ48595.1]
GT19
  LCH17_17465 (LpxB) [UBQ49642.1]
GT25
  LCH17_12010 [UBQ48641.1]
GT28
  LCH17_09350 (MurG) [UBQ52266.1]
GT30
  LCH17_10845 (WaaA) [UBQ52536.1]
GT35
  LCH17_21610 [UBQ50429.1]
GT51
  LCH17_01030 (MtgA) [UBQ52738.1]
  LCH17_20000 (PbpC) [UBQ50128.1]
  LCH17_07470 (MrcB) [UBQ51930.1]
  LCH17_05870 [UBQ51644.1]
GT83
  LCH17_16175 (ArnT) [UBQ49409.1]
GT104
  LCH17_06025 (EarP) [UBQ51675.1]
GT119
  LCH17_09355 (FtsW) [UBQ52267.1]
  LCH17_06165 (RodA) [UBQ51703.1]
GT121
  LCH17_12005 [UBQ48640.1]
GTnc
  LCH17_17615 [UBQ49670.1]
CE9
  LCH17_19140 (NagA) [UBQ49966.1]
  LCH17_15260 (NagA) [UBQ49237.1]
CE11
  LCH17_09325 (LpxC) [UBQ52261.1]
AA10+CBM73
  LCH17_14265 (GbpA) [UBQ49056.1]
CBM5+GH19+CBM73
  LCH17_16130 [UBQ52687.1]
CBM34+GH13
  LCH17_12200 (MalZ) [UBQ48679.1]
CBM41+CBM48+GH13
  LCH17_14360 (PulA) [UBQ49074.1]
CBM48+GH13
  LCH17_07915 (GlgX) [UBQ52017.1]
  LCH17_21790 (GlgX) [UBQ50465.1]
  LCH17_07920 (GlgB) [UBQ52018.1]
CBM50
  LCH17_10385 [UBQ52452.1]
  LCH17_15835 [UBQ49344.1]
CBM50+CBM50
  LCH17_15375 [UBQ49260.1]
CBM73+GH18+CBM5
  LCH17_07040 [UBQ52626.1]
CBMnc
  LCH17_14575 [UBQ49114.1]
  LCH17_11680 [UBQ48583.1]